7,8-dihydroneopterin triphosphate biosynthesis in Oryzisolibacter propanilivorax

Class: Cofactor biosynthesis. Proteins placed by automatic annotation (unreviewed entries).

Sub-pathway: 7,8-dihydroneopterin triphosphate from GTP
Step 1 of 1: GTP cyclohydrolase I (EC 3.5.4.16). Genes: SAMN05428957_103180 (A0A1G9RD04)
  GTP + H2O = 7,8-dihydroneopterin 3'-triphosphate + formate + H(+) [RHEA:17473]
